# Solute transport > carrier-mediated transport > VIT family > iron cation transporter (VTL)

Organism: Secale cereale
Source: MapMan bin assignment (PLAZA 5.0)

Genes assigned to this bin (14):
GWHGASIY009840, GWHGASIY009979, GWHGASIY010215, GWHGASIY010543, GWHGASIY010544, GWHGASIY010545, GWHGASIY010595, GWHGASIY010596, GWHGASIY010597, GWHGASIY012269, GWHGASIY019184, GWHGASIY019211, GWHGASIY032366, GWHGASIY036591

Identifier: 24.2.12.3
Parent bin: Solute transport > carrier-mediated transport > VIT family
